Organism: Anthoceros agrestis
Source: MapMan bin assignment (PLAZA 5.0)

Genes assigned to this bin (2):
- AagrBONN_evm.TU.Sc2ySwM_228.5739
- AagrBONN_evm.TU.Sc2ySwM_228.4614

MapMan bin: Coenzyme metabolism > prenylquinone biosynthesis > accessory protein activities > accessory protein (COQ9)
Identifier: 7.8.5.3
Parent bin: Coenzyme metabolism > prenylquinone biosynthesis > accessory protein activities
